Clusters of the STRING functional association network
Organism: Brochothrix thermosphacta

RelA/SpoT, and D-amino acid catabolic process: ODJ59612.1, relP, rsh, dtd, ODJ58961.1
Mixed, incl. rRNA processing, and Bacterial nucleoid: rny, spoVG, purR, ODJ58532.1, rsmA, rnmV, ODJ58536.1, rsmI, ODJ58539.1, ODJ58540.1, ODJ58542.1, darA, ODJ58547.1, recR, yaaK, dnaX, ODJ57834.1
Mixed, incl. Bacterial nucleoid, and Receptor: rny, rsmI, ODJ58539.1, ODJ58540.1, ODJ58542.1, darA, ODJ58547.1, recR, yaaK, dnaX
Bacterial nucleoid, and Receptor: darA, ODJ58547.1, recR, yaaK, dnaX
Mixed, incl. GIY-YIG endonuclease, and K Homology domain, type 1: rny, rsmI, ODJ58539.1, ODJ58540.1, ODJ58542.1
Mixed, incl. Putative sugar-binding domain, and Regulation of small molecule metabolic process: spoVG, purR, ODJ58532.1, rsmA, rnmV, ODJ58536.1, ODJ57834.1
Mixed, incl. Thiamine metabolic process, and RsgA GTPase domain: thiD, rsgA, ODJ60532.1, rsgA-2, ODJ60264.1, prpC, ODJ60266.1, fmt, priA, coaBC, ODJ60272.1, ODJ60273.1, thiM, thiD-2, thiE, bdhA, tenA, ODJ58135.1, coaA
Mixed, incl. RsgA GTPase domain, and Coenzyme A biosynthetic process: rsgA, ODJ60532.1, rsgA-2, ODJ60264.1, prpC, ODJ60266.1, fmt, priA, coaBC, coaA
Mixed, incl. NusB family, and Formyl transferase: ODJ60264.1, prpC, ODJ60266.1, fmt, priA
Thiamine biosynthetic process: thiD, thiM, thiD-2, thiE, tenA
Mixed, incl. Exonuclease, and Host cell: ODJ59580.1, addB, addA, ODJ59583.1, ODJ59826.1, nusB, greA, mltG, ODJ57639.1, rsmF, ODJ57641.1, recN, argR, yqxC, xseB, xseA, ODJ57724.1, trmK, ODJ57726.1
Mixed, incl. PD-(D/E)XK nuclease superfamily, and RNA capping: ODJ59580.1, addB, addA, ODJ59583.1, ODJ59826.1, nusB, greA, mltG, ODJ57639.1, rsmF, ODJ57641.1
Mixed, incl. RNA capping, and YceG-like family: greA, mltG, ODJ57639.1, rsmF, ODJ57641.1
Mixed, incl. DNA catabolic process, and Host cell: yqxC, xseB, xseA, ODJ57724.1, trmK, ODJ57726.1
Phenylalanine, tyrosine and tryptophan biosynthesis, and Histidine biosynthesis: aroK, dat, ODJ59899.1, ODJ59900.1, ODJ59902.1, trpE, trpD, ODJ59905.1, trpF, trpB, trpA, pheA, ODJ60065.1, ODJ60066.1, ODJ60067.1, hisZ, hisG, hisD, hisB, hisH, hisA, hisF, hisI, hisE, hisC, ODJ60421.1, aspB, ODJ60479.1, ODJ58805.1, aroD, aroX, aroE, BFR44_10910, aroA, ODJ57663.1, aroH, aroB, aroC, ODJ57667.1, ODJ57669.1, menG, ODJ57671.1, hbs, der, cmk
Phenylalanine, tyrosine and tryptophan biosynthesis, and Phenylalanine metabolism: aroK, dat, trpE, trpD, ODJ59905.1, trpF, trpB, trpA, pheA, aspB, ODJ60479.1, aroD, aroX, aroE, BFR44_10910, aroA, ODJ57663.1, aroH, aroB, aroC, ODJ57667.1, ODJ57669.1, menG, ODJ57671.1, hbs, der, cmk
Aromatic amino acid family metabolic process: aroK, trpE, trpD, ODJ59905.1, trpF, trpB, trpA, aroD, aroX, aroE, aroA, ODJ57663.1, aroH, aroB, aroC
Chorismate metabolic process: aroX, aroA, ODJ57663.1, aroH, aroC
Tryptophan biosynthesis: trpE, trpD, ODJ59905.1, trpF, trpB, trpA
Mixed, incl. Quinone metabolic process, and AIG1 family: ODJ57667.1, ODJ57669.1, menG, ODJ57671.1, hbs, der, cmk
Histidine biosynthesis: ODJ60065.1, ODJ60066.1, ODJ60067.1, hisZ, hisG, hisD, hisB, hisH, hisA, hisF, hisI, hisE, hisC, ODJ60421.1, ODJ58805.1
Histidine biosynthesis: hisZ, hisG, hisD, hisB, hisH, hisA, hisF, hisI, hisE, hisC
Histidine biosynthesis protein, and SNO glutamine amidotransferase family: hisD, hisB, hisH, hisA, hisF
Cysteine and methionine metabolism, and Glutamine family amino acid biosynthetic process: luxS, ODJ59514.1, argC, argJ, argB, argD, ODJ59676.1, dapF, argH, argG, ODJ59818.1, serC, ODJ59928.1, ODJ59957.1, asd, ODJ60152.1, dapA, metK, dapB, ODJ58651.1, mtnE, ODJ58938.1, metC, ODJ58940.1, metE, ODJ58943.1, proC, msrC, dapD, ODJ58174.1, ODJ58246.1, proA, proB, metXA, argF, ODJ57876.1, hom, thrC, thrB, mtnN, lysA, ODJ57714.1
Cysteine and methionine metabolism, and Lysine biosynthesis: luxS, ODJ59514.1, ODJ59676.1, dapF, ODJ59818.1, serC, ODJ59928.1, ODJ59957.1, asd, ODJ60152.1, dapA, metK, dapB, ODJ58651.1, mtnE, ODJ58938.1, metC, ODJ58940.1, metE, msrC, dapD, ODJ58174.1, metXA, ODJ57876.1, hom, thrC, thrB, mtnN, lysA, ODJ57714.1
Aspartate family amino acid metabolic process, and Transsulfuration: luxS, ODJ59676.1, dapF, ODJ59957.1, asd, ODJ60152.1, dapA, dapB, ODJ58938.1, metC, ODJ58940.1, metE, dapD, ODJ58174.1, metXA, ODJ57876.1, hom, thrC, thrB, mtnN, lysA, ODJ57714.1
Lysine biosynthesis: ODJ59676.1, dapF, asd, ODJ60152.1, dapA, dapB, dapD, ODJ58174.1, hom, thrC, thrB, lysA
Lysine biosynthesis: dapF, dapA, dapB, dapD, ODJ58174.1, lysA
Ribosome: rpmI, rplT, rpmF, rplU, rpmA, rpsB, tsf, rulQ, rpsO, rplS, rpsP, rpmB, ctc, rpmH, rpsF, rpsR, rplI, rpsD, rpmE2, rpsT, rpfA, rpsU, gltX, rplA, rplJ, rplL, rpsL, rpsG, fusA, tuf, rpsJ, rplC, rplD, rplW, rplB, rpsS, rplV, rpsC, rplP, rpmC, rpsQ, rplNA, rplX, rplE, rpsN, rpsH, rplF, rplR, rpsE, rpmD, rplO, infA, rpmJ, rpsM, rpsK, rplQ, rplM, rpsI
Threonine metabolic process: ODJ59676.1, asd, ODJ60152.1, hom, thrC, thrB
Sulfur amino acid metabolic process, and Putative C-S lyase: luxS, ODJ59957.1, ODJ58938.1, metC, ODJ58940.1, metE, metXA, ODJ57876.1, mtnN, ODJ57714.1
Selenocompound metabolism: ODJ59957.1, ODJ58938.1, metC, ODJ58940.1, metE
Ribosome: rpmI, rplT, rplU, rpmA, rpsB, rpsO, rplS, rpsP, rpmB, ctc, rpmH, rpsF, rpsR, rplI, rpsD, rpmE2, rpsT, rpfA, rpsU, rplA, rplJ, rplL, rpsG, fusA, rpsJ, rplC, rplD, rplW, rplB, rplV, rplP, rpmC, rplNA, rplX, rplE, rplF, rplR, rpsE, rpmD, rplO, rpmJ, rpsK, rplM, rpsI
Aminotransferase class I and II, and GAF domain: ODJ59514.1, ODJ59818.1, metK, mtnE, msrC
Glutamine family amino acid biosynthetic process: argC, argJ, argB, argD, argH, argG, ODJ58943.1, proC, ODJ58246.1, proA, proB, argF
Arginine biosynthesis: argC, argJ, argB, argD, argH, argG, argF
Ribosome: rpmI, rplT, rplU, rpmA, rpsB, rpsO, rplS, rpsP, ctc, rpsF, rpsR, rplI, rplA, rplJ, rplL, rpsG, fusA, rpsJ, rplC, rplW, rplB, rplV, rplP, rpmC, rplNA, rplX, rplE, rplF, rplR, rpsE, rpmD, rplO, rpmJ, rpsK, rplM, rpsI
Nucleoside monophosphate metabolic process, and Glycine metabolic process: glmS, dut, apt, gcvT, gcvPA, gcvPB, folD, ODJ59885.1, glsA, guaA, glnA, gmk, pyrE, pyrF, pyrD, pyrK, carB, pyrAA, pyrC, pyrB, pyrP, pyrR, deoD, dfrA, thyA, fhs, xpt, deoA, hpt, tilS, tmk, guaC, guaB, purA, pbuX, pupG, ade, purD, purH, purN, purM, purF, purL, purQ, purS, purC, ODJ58160.1, purK, purE, gcvH, tdk, glyA, upp, udk, ODJ57692.1, cdd
Ribonucleoside monophosphate metabolic process, and Glycine metabolic process: glmS, apt, gcvT, gcvPA, gcvPB, folD, ODJ59885.1, glsA, guaA, glnA, gmk, pyrE, pyrF, pyrD, pyrK, carB, pyrAA, pyrC, pyrB, pyrP, pyrR, dfrA, thyA, fhs, xpt, hpt, tilS, guaC, guaB, purA, pbuX, ade, purD, purH, purN, purM, purF, purL, purQ, purS, purC, ODJ58160.1, purK, purE, gcvH, glyA
Ribonucleoside monophosphate metabolic process: apt, guaA, gmk, pyrE, pyrF, pyrD, pyrK, carB, pyrAA, pyrC, pyrB, pyrP, pyrR, xpt, hpt, tilS, guaC, guaB, purA, pbuX, ade, purD, purH, purN, purM, purF, purL, purQ, purS, purC, ODJ58160.1, purK, purE
